Pathway: Ether lipid metabolism - Desulfosarcina variabilis
KEGG pathway dvr00565
Organism: Desulfosarcina variabilis (Prokaryotes > Bacteria > Thermodesulfobacteriota > Desulfosarcina)
Derived from the reference map by orthology, which does not show that the pathway is active here.
Only part of this genome's gene assignments is listed here.
Class: Metabolism > Lipid metabolism

## Reactions
O-1-Alk-1-enyl-2-acyl-sn-glycero-3-phosphoethanolamine => 2-Acyl-1-(1-alkenyl)-sn-glycero-3-phosphate. O-1-Alk-1-enyl-2-acyl-sn-glycero-3-phosphoethanolamine + H2O <=> 2-Acyl-1-(1-alkenyl)-sn-glycero-3-phosphate + Ethanolamine (R07385, EC 3.1.4.4). Catalysed by phospholipase D1/2: Dvar_52180.
